CDP-diacylglycerol biosynthesis in Bordetella genomosp. 13

Class: Phospholipid metabolism. Proteins placed by automatic annotation (unreviewed entries).

Sub-pathway: CDP-diacylglycerol from sn-glycerol 3-phosphate
Step 3 of 3: phosphatidate cytidylyltransferase (EC 2.7.7.41). Genes: CAL15_07690 (A0A1W6ZAT6)
  a 1,2-diacyl-sn-glycero-3-phosphate + CTP + H(+) = a CDP-1,2-diacyl-sn-glycerol + diphosphate [RHEA:16229]
